Pyridoxine 5'-phosphate biosynthesis in Chamaesiphon polymorphus CCALA 037

Class: Cofactor biosynthesis. Proteins placed by automatic annotation (unreviewed entries).

Sub-pathway: pyridoxine 5'-phosphate from D-erythrose 4-phosphate
Step 4 of 5: 4-hydroxythreonine-4-phosphate dehydrogenase (EC 1.1.1.262). Genes: pdxA (C7B77_07070, A0A2T1GJ45)
  4-(phosphooxy)-L-threonine + NAD(+) = 3-amino-2-oxopropyl phosphate + CO2 + NADH [RHEA:32275]
Step 5 of 5: pyridoxine 5'-phosphate synthase (EC 2.6.99.2). Genes: pdxJ (C7B77_27050, A0A2T1FA91)
  3-amino-2-oxopropyl phosphate + 1-deoxy-D-xylulose 5-phosphate = pyridoxine 5'-phosphate + phosphate + 2 H2O + H(+) [RHEA:15265]
